A KEGG organism pathway
Organism: Microcoleus vaginatus (Prokaryotes > Bacteria > Cyanobacteriota > Microcoleus)
Projected from a reference pathway through KEGG orthologs, so not all of it need apply to this organism.

Reactions
* Plastoquinol + Oxidized plastocyanin => Plastoquinone + Reduced plastocyanin. Plastoquinol + 2 Oxidized plastocyanin + 2 H+ <=> Plastoquinone + 2 Reduced plastocyanin + 4 H+ (R03817, EC 7.1.1.6). Catalysed by cytochrome b6-f complex iron-sulfur subunit: D0A34_14340.
* Plastoquinone + H2O => Plastoquinol + Oxygen. 2 H2O + 2 Plastoquinone + 4 hn <=> Oxygen + 2 Plastoquinol (R09503, EC 1.10.3.9). Catalysed by photosystem II P680 reaction center D1 protein: psbA (D0A34_04180), psbA (D0A34_04200), psbA (D0A34_12115), psbA (D0A34_15200), psbA (D0A34_16035); photosystem II P680 reaction center D2 protein: psbD (D0A34_18530), psbD (D0A34_09060).
* Reduced plastocyanin + Oxidized ferredoxin => Oxidized plastocyanin + Reduced ferredoxin. Reduced plastocyanin + Oxidized ferredoxin + hn <=> Oxidized plastocyanin + Reduced ferredoxin (R09542, EC 1.97.1.12). Catalysed by photosystem I P700 chlorophyll a apoprotein A1: psaA (D0A34_13965); photosystem I P700 chlorophyll a apoprotein A2: psaB (D0A34_13970); photosystem I iron-sulfur center: psaC (D0A34_09290).

Other genes on the map
* psbB (D0A34_07650): photosystem II chlorophyll-binding protein CP47 [K02704]
* psbC (D0A34_09065): photosystem II 44 kDa subunit reaction center protein [K02705]
* D0A34_19570: cytochrome b559 subunit alpha [K02707]
* D0A34_19575: cytochrome b559 subunit beta [K02708]
* psbH (D0A34_09405): photosystem II reaction center protein PsbH [K02709]
* D0A34_06250: photosystem II reaction center protein I [K02710]
* D0A34_19585: photosystem II reaction center protein J [K02711]
* D0A34_01935: photosystem II reaction center protein K [K02712]
* D0A34_19580: photosystem II reaction center protein L [K02713]
* D0A34_13075: photosystem II reaction center protein M [K02714]
* D0A34_15685: Photosystem II manganese-stabilizing polypeptide [K02716]
* D0A34_04285: photosystem II oxygen evolving complex protein PsbP [K02717]
* D0A34_07655: photosystem II reaction center protein T [K02718]
* psbU (D0A34_04340): photosystem II complex extrinsic protein PsbU [K02719]
* D0A34_03845: photosystem II cytochrome PsbV2 [K02720]
* D0A34_03850: cytochrome c-550 [K02720]
* D0A34_18890: Photosystem II reaction center X protein [K02722]
* D0A34_06100: photosystem II protein Y [K02723]
* psbZ (D0A34_03010): photosystem II reaction center protein PsbZ [K02724]
* psb27 (D0A34_14225): photosystem II protein Psb27 [K08902]
* D0A34_16445: photosystem II reaction center protein Psb28 [K08903]
* D0A34_24745: Photosystem I reaction center subunit II [K02692]
* D0A34_11535: photosystem I reaction center subunit IV [K02693]
* D0A34_07695: Photosystem I reaction center subunit III [K02694]
* D0A34_06770: photosystem I reaction center subunit VIII [K02696]
* D0A34_07700: photosystem I reaction center subunit IX [K02697]
* D0A34_21485: Photosystem I reaction center subunit PsaK [K02698]
* psaK (D0A34_05725): photosystem I reaction center subunit PsaK [K02698]
* D0A34_22365: hypothetical protein [K02699]
* D0A34_06775: photosystem I reaction center protein subunit XI [K02699]
* D0A34_06925: photosystem I reaction center subunit XII [K02700]
* D0A34_11405: Photosystem I protein [K02702]
* D0A34_14335: apocytochrome f [K02634]
* D0A34_06965: cytochrome b6 [K02635]
* D0A34_06970: cytochrome b6-f complex subunit IV [K02637]
* petG (D0A34_21690): cytochrome b6-f complex subunit PetG [K02640]
* D0A34_21100: cytochrome B6 [K02643]
* petN (D0A34_15530): cytochrome b6-f complex subunit PetN [K03689]
* D0A34_01630: ferredoxin [K02639]
* D0A34_04125: ferredoxin [K02639]
* D0A34_08040: ferredoxin [K02639]
* D0A34_14985: ferredoxin [K02639]
* D0A34_24710: ferredoxin-NADP reductase [K02641; EC 1.18.1.2]
* D0A34_19380: cytochrome C6 [K08906]
* D0A34_03840: cytochrome C6 [K08906]
* D0A34_16090: F0F1 ATP synthase subunit epsilon [K02114]
* atpD (D0A34_16085): F0F1 ATP synthase subunit beta [K02112; EC 7.1.2.2, 7.2.2.1]
* D0A34_15020: F0F1 ATP synthase subunit gamma [K02115]
* atpA (D0A34_15025): F0F1 ATP synthase subunit alpha [K02111; EC 7.1.2.2, 7.2.2.1]
* D0A34_15030: F0F1 ATP synthase subunit delta [K02113]
* D0A34_15035: F0F1 ATP synthase subunit B [K02109]
* D0A34_15040: F0F1 ATP synthase subunit B' [K02109]
* atpE (D0A34_15045): ATP synthase F0 subunit C [K02110]
* D0A34_15050: F0F1 ATP synthase subunit A [K02108]

Name of this pathway: Photosynthesis - Microcoleus vaginatus
KEGG pathway mvag00195
Class: Metabolism > Energy metabolism

Modules complete in this genome
* F-type ATPase, prokaryotes and chloroplasts (M00157)
* Photosystem II (M00161)
* Photosystem I (M00163)
